Purine salvage in Telluria mixta ACM 1762

Genome GCF_029223865.1 (Betaproteobacteria); 4 of 5 orthologous groups present.

- XapA, Purine nucleoside phosphorylase (COG0005; EC 2.4.2.1): P0M04_RS03025 (WP_259448823.1, 280 aa)
- Apt, Adenine/guanine phosphoribosyltransferases (COG0503; EC 2.4.2.7): P0M04_RS14725 (WP_259449997.1, 180 aa)
- HptA, Hypoxanthine-guanine phosphoribosyltransferase (COG0634; EC 2.4.2.8): P0M04_RS08745 (WP_259451734.1, 198 aa)
- Hpt1, Hypoxanthine phosphoribosyltransferase (COG2236; EC  2.4.2.8;EC 2.4.2.22): P0M04_RS17555 (WP_036240089.1, 180 aa)
Not found in this genome: DeoD (COG0813)
